Lipoprotein biosynthesis (diacylglyceryl transfer) in Citricoccus muralis

Class: Protein modification. Proteins placed by automatic annotation (unreviewed entries).

Member: phosphatidylglycerol--prolipoprotein diacylglyceryl transferase (EC 2.5.1.145). Genes: lgt (C8E99_0812, A0A3D9LCV1)
  L-cysteinyl-[prolipoprotein] + a 1,2-diacyl-sn-glycero-3-phospho-(1'-sn-glycerol) = an S-1,2-diacyl-sn-glyceryl-L-cysteinyl-[prolipoprotein] + sn-glycerol 1-phosphate + H(+) [RHEA:56712]
